Pathway: Integrated stress response (ISR) signaling pathway - Dietzia timorensis
KEGG pathway dtm04156
Organism: Dietzia timorensis (Prokaryotes > Bacteria > Actinomycetota > Dietzia)
The steps and any description are KEGG's general ones. This genome's genes are matched to them by orthology.
Class: Cellular Processes > Cell growth and death

Genes
BJL86_3162: Chaperone protein HtpG [K04079]
BJL86_1066: tRNA-Met [K14230]
BJL86_1278: tRNA-Met [K14230]
BJL86_2521: tRNA-Met [K14230]
BJL86_2920: Chaperone protein DnaK [K04043]
BJL86_0909: 60 kDa chaperonin 2 [K04077; EC 5.6.1.7]
BJL86_2768: 60 kDa chaperonin [K04077; EC 5.6.1.7]
